A KEGG organism pathway
Organism: Solanum lycopersicum (tomato) (Eukaryotes > Plants > Eudicots > Nightshade family)
Derived from the reference map by orthology, which does not show that the pathway is active here.

[Reaction sequence 1]
1) D-Glucose 1-phosphate => UDP-glucose. UTP + D-Glucose 1-phosphate <=> Diphosphate + UDP-glucose (R00289, EC 2.7.7.9). Catalysed by UTP--glucose-1-phosphate uridylyltransferase: 101250892, 101263844, 101248935.
2) UDP-glucose => Amylose. UDP-glucose + Amylose <=> UDP + Amylose (R00292, EC 2.4.1.242). Catalysed by granule-bound starch synthase: GBSS1 (101259777).
3) From the substrate of step 1: D-Glucose 1-phosphate => ADP-glucose. ATP + D-Glucose 1-phosphate <=> Diphosphate + ADP-glucose (R00948, EC 2.7.7.27). Catalysed by glucose-1-phosphate adenylyltransferase: agpL3 (544039), 101253868, 543968, AGP-S2 (544033), AgpL1 (544283), 101250823.
4) ADP-glucose => Amylose. ADP-glucose + Amylose <=> ADP + Amylose (R02421, EC 2.4.1.21, 2.4.1.242). Catalysed by starch synthase: 101249596, 101252941, 101259221, 100191117, 100316882, 100316881; granule-bound starch synthase: GBSS1.
5) Amylose <=> Starch (R02110, EC 2.4.1.18). Catalysed by 1,4-alpha-glucan branching enzyme: 101258151, 101268420, 101268012.

[Reaction sequence 2]
1) Starch => D-Glucose 1-phosphate. Starch + Orthophosphate <=> Amylose + D-Glucose 1-phosphate (R02111, EC 2.4.1.1). Catalysed by glycogen phosphorylase: 101261874, PHO1a (101252851), 101244113, 101248295; 4-alpha-glucanotransferase: 101253841, 101250983.
2) D-Glucose 1-phosphate <=> D-Glucose 6-phosphate (R08639, EC 5.4.2.2). Catalysed by phosphoglucomutase: 101267287, 101267885.

[Further reactions]
  Starch => Maltodextrin. Starch + n H2O <=> (n+1) Maltodextrin (R11261, EC 3.2.1.68). Catalysed by isoamylase: 101250336, 101249741, 101261524.
  D-Glucose => D-Glucose 6-phosphate. ATP + D-Glucose <=> ADP + D-Glucose 6-phosphate (R00299, EC 2.7.1.1). Catalysed by hexokinase: 101249034, 101256649, hxk1 (543779), Hxk2 (543638), HXK3 (778210), HXK4 (778211).
  alpha,alpha-Trehalose => D-Glucose. alpha,alpha-Trehalose + H2O <=> 2 D-Glucose (R00010, EC 3.2.1.28). Catalysed by alpha,alpha-trehalase: 101244979.
  D-Glucose 6-phosphate <=> D-Fructose 6-phosphate (R00771, EC 5.3.1.9). Catalysed by glucose-6-phosphate isomerase: GPI (101262594), GPI1 (543945).
  UDP-glucose + D-Glucose 6-phosphate => alpha,alpha'-Trehalose 6-phosphate. UDP-glucose + alpha-D-Glucose 6-phosphate <=> UDP + alpha,alpha'-Trehalose 6-phosphate (R02737, EC 2.4.1.15). Catalysed by trehalose 6-phosphate synthase/phosphatase: 101259279, 101255062, 101245612, 101255690, 101247563, 101262611, 100134910, TPS1 (100135703), 101267327, 101250326.
  alpha,alpha'-Trehalose 6-phosphate => alpha,alpha-Trehalose. alpha,alpha'-Trehalose 6-phosphate + H2O <=> alpha,alpha-Trehalose + Orthophosphate (R02778, EC 3.1.3.12). Catalysed by trehalose 6-phosphate phosphatase: 101250960, 101246803, 101263696, 101247621, 101249633, 101253379, 101255111, 101247646; trehalose 6-phosphate synthase/phosphatase: 101259279, 101255062, 101245612, 101255690, 101247563, 101262611, 100134910, TPS1, 101267327, 101250326.
  Cellobiose => D-Glucose. Cellobiose + H2O <=> 2 D-Glucose (R00306, EC 3.2.1.21). Catalysed by beta-glucosidase: 101255827, 101248047, 101251735, 101256510, 101262329, 101248330, 100191127, 101255017; beta-glucosidase: 101254239, 101256554, 101250040, 101247513, 101265834, 101266947, 101259510, 101263519, 101260057, 101266643; beta-glucosidase: 101257526, 104645804, 104645805, 101255272, 543698, 101245862, 101246223, 101248595.
  Cellulose => Cellodextrin. Cellulose + H2O <=> Cellulose + Cellodextrin (R11307, EC 3.2.1.4). Catalysed by endoglucanase: 101246575, 101245995, 101247993, 101251186, 101247302, 101254155, cellulase (543999), 101244370, cel7 (544125), 101259852, 112940896, 101257885, Cel3 (544032), Cel2 (543996), Cel8 (543583), 101257723.
  Cellodextrin => Cellobiose + D-Glucose. Cellodextrin + (n-2) H2O <=> (n-2) D-Glucose + Cellobiose (R02887, EC 3.2.1.21). Catalysed by beta-glucosidase: 101255827, 101248047, 101251735, 101256510, 101262329, 101248330, 100191127, 101255017; beta-glucosidase: 101254239, 101256554, 101250040, 101247513, 101265834, 101266947, 101259510, 101263519, 101260057, 101266643; beta-glucosidase: 101257526, 104645804, 104645805, 101255272, 543698, 101245862, 101246223, 101248595.
  Cellodextrin <=> Cellobiose (R11308, EC 3.2.1.4). Catalysed by endoglucanase: 101246575, 101245995, 101247993, 101251186, 101247302, 101254155, cellulase, 101244370, cel7, 101259852, 112940896, 101257885, Cel3, Cel2, Cel8, 101257723.
  ADP-glucose => D-Glucose 1-phosphate. ADP-glucose + H2O <=> AMP + D-Glucose 1-phosphate (R00951, EC 3.6.1.21). Catalysed by ADP-sugar diphosphatase: 101256314.
  Starch <=> Dextrin + Maltose (R02112, EC 3.2.1.1, 3.2.1.2). Catalysed by alpha-amylase: 101249042, 101254670, 101254788, 101257661, 101250886; beta-amylase: 101247340, 101246166, 101253815, 101248715, 101251494, BAM1 (100736451), 101259175.
  Maltose => D-Glucose. Maltose + H2O <=> 2 D-Glucose (R00028, EC 3.2.1.20). Catalysed by alpha-glucosidase: 101254891, 101264994.
  Maltose => D-Glucose + Amylose. Amylose + n D-Glucose <=> n Maltose (R05196, EC 2.4.1.25). Catalysed by 4-alpha-glucanotransferase: 101253841, 101250983.
  Maltodextrin => Maltose. Maltodextrin + H2O <=> Maltose (R11262, EC 3.2.1.1, 3.2.1.2). Catalysed by alpha-amylase: 101249042, 101254670, 101254788, 101257661, 101250886; beta-amylase: 101247340, 101246166, 101253815, 101248715, 101251494, BAM1, 101259175.
  UDP-glucose => D-Glucose 1-phosphate. UDP-glucose + H2O <=> UMP + D-Glucose 1-phosphate (R00287, EC 3.6.1.9). Catalysed by ectonucleotide pyrophosphatase/phosphodiesterase family member 1/3: 101247040.
  UDP-glucose => Sucrose 6'-phosphate. UDP-glucose + D-Fructose 6-phosphate <=> UDP + Sucrose 6'-phosphate (R00766, EC 2.4.1.14). Catalysed by sucrose-phosphate synthase: 101055611, 101256154, sps (543516), 101055573.
  Sucrose 6'-phosphate => Sucrose. Sucrose 6'-phosphate + H2O <=> Sucrose + Orthophosphate (R00805, EC 3.1.3.24). Catalysed by sucrose-6-phosphatase: 778279, 543710.
  Sucrose => D-Glucose + D-Fructose. Sucrose + H2O <=> D-Fructose + D-Glucose (R00801, EC 3.2.1.20, 3.2.1.26). Catalysed by alpha-glucosidase: 101254891, 101264994; beta-fructofuranosidase: 101259900, 101258714, 101264195, LIN7 (543713), 101251238, lin5 (544241), AI (543992), Wiv-1 (543502), LIN8 (544175), lin9 (778304), 101268695.
  D-Fructose => D-Fructose 6-phosphate. ATP + D-Fructose <=> ADP + D-Fructose 6-phosphate (R00760, EC 2.7.1.1, 2.7.1.4). Catalysed by hexokinase: 101249034, 101256649, hxk1, Hxk2, HXK3, HXK4; fructokinase: 101261091, FRK4 (543844), FRK2 (544022), Frk1 (544023), FRK3 (543890).
  D-Fructose + UDP-glucose => Sucrose. UDP-glucose + D-Fructose <=> UDP + Sucrose (R00806, EC 2.4.1.13). Catalysed by sucrose synthase: 101267720, sus3 (543731), 543961, SUS4 (101253025), 101266782, 101255377.
  Sucrose 6-phosphate => D-Fructose + D-Glucose 6-phosphate. Sucrose 6-phosphate + H2O <=> D-Fructose + D-Glucose 6-phosphate (R03921, EC 3.2.1.26). Catalysed by beta-fructofuranosidase: 101259900, 101258714, 101264195, LIN7, 101251238, lin5, AI, Wiv-1, LIN8, lin9, 101268695.
  1,3-beta-D-Glucan => D-Glucose. 1,3-beta-D-Glucan + H2O <=> D-Glucose + 1,3-beta-D-Glucan (R00308, EC 3.2.1.39). Catalysed by glucan endo-1,3-beta-glucosidase 1/2/3: 101250269, 101259862, 101267699; glucan endo-1,3-beta-glucosidase 4: 101255913; glucan endo-1,3-beta-glucosidase 5/6: 101251982, 101246556, 101257963.
  beta-D-Glucoside => D-Glucose. beta-D-Glucoside + H2O <=> D-Glucose + ROH (R03527, EC 3.2.1.21). Catalysed by beta-glucosidase: 101255827, 101248047, 101251735, 101256510, 101262329, 101248330, 100191127, 101255017; beta-glucosidase: 101254239, 101256554, 101250040, 101247513, 101265834, 101266947, 101259510, 101263519, 101260057, 101266643; beta-glucosidase: 101257526, 104645804, 104645805, 101255272, 543698, 101245862, 101246223, 101248595.

Name of this pathway: Starch and sucrose metabolism - Solanum lycopersicum (tomato)
KEGG pathway sly00500
Class: Metabolism > Carbohydrate metabolism

[Modules complete in this genome]
  Glycogen biosynthesis, glucose-1P => glycogen/starch (M00854)
